A KEGG organism pathway
Organism: Candidatus Brevifilum fermentans (Prokaryotes > Bacteria > Chloroflexota > Brevifilum)
The steps and any description are KEGG's general ones. This genome's genes are matched to them by orthology.
Only part of this genome's gene assignments is listed here.

[Genes]
* mraY (CFX1CAM_1748): Phospho-N-acetylmuramoyl-pentapeptide-transferase [K01000; EC 2.7.8.13]
* alr (CFX1CAM_0752): Alanine racemase [K01775; EC 5.1.1.1]
* ddl (CFX1CAM_1755): D-alanine--D-alanine ligase [K01921; EC 6.3.2.4]
* CFX1CAM_2250: putative D-alanine--D-alanine ligase [K01921; EC 6.3.2.4]
* murF (CFX1CAM_1747): UDP-N-acetylmuramoyl-tripeptide--D-alanyl-D-alanine ligase [K01929; EC 6.3.2.10]
* murG (CFX1CAM_1751): UDP-N-acetylglucosamine--N-acetylmuramyl-(pentapeptide) pyrophosphoryl-undecaprenol N-acetylglucosamine transferase [K02563; EC 2.4.1.227]

Name of this pathway: Vancomycin resistance - Candidatus Brevifilum fermentans
KEGG pathway abat01502
Class: Human Diseases > Drug resistance: antimicrobial
